A KEGG organism pathway
Organism: Hymenobacter monticola (Prokaryotes > Bacteria > Bacteroidota > Hymenobacter)
Projected from a reference pathway through KEGG orthologs, so not all of it need apply to this organism.

Reaction sequence 1
Step 1: Uracil <=> 5,6-Dihydrouracil. 5,6-Dihydrouracil + NAD+ <=> Uracil + NADH + H+ (R00977, EC 1.3.1.1). Catalysed by dihydropyrimidine dehydrogenase (NAD+) subunit PreT: MTP16_20745; dihydropyrimidine dehydrogenase (NAD+) subunit PreA: preA (MTP16_20740).
Step 2: 5,6-Dihydrouracil <=> 3-Ureidopropionate. 5,6-Dihydrouracil + H2O <=> 3-Ureidopropionate (R02269, EC 3.5.2.2). Catalysed by dihydropyrimidinase: hydA (MTP16_20755).
Step 3: 3-Ureidopropionate => beta-Alanine. 3-Ureidopropionate + H2O <=> beta-Alanine + CO2 + Ammonia (R00905, EC 3.5.1.6). Catalysed by beta-ureidopropionase: MTP16_20750.
Step 4: New starting compound: Thymine <=> (R)-5,6-Dihydrothymine. (R)-5,6-Dihydrothymine + NAD+ <=> Thymine + NADH + H+ (R11026, EC 1.3.1.1). Catalysed by dihydropyrimidine dehydrogenase (NAD+) subunit PreT: MTP16_20745; dihydropyrimidine dehydrogenase (NAD+) subunit PreA: preA.
Step 5: (R)-5,6-Dihydrothymine <=> (R)-3-Ureidoisobutyrate. (R)-5,6-Dihydrothymine + H2O <=> (R)-3-Ureidoisobutyrate (R03055, EC 3.5.2.2). Catalysed by dihydropyrimidinase: hydA.
Step 6: (R)-3-Ureidoisobutyrate => (R)-3-Amino-2-methylpropanoate. (R)-3-Ureidoisobutyrate + H2O <=> (R)-3-Amino-2-methylpropanoate + CO2 + Ammonia (R04666, EC 3.5.1.6). Catalysed by beta-ureidopropionase: MTP16_20750.

Reaction sequence 2
Step 1: UMP <=> UDP. ATP + UMP <=> ADP + UDP (R00158, EC 2.7.4.22). Catalysed by uridylate kinase: pyrH (MTP16_02395).
Step 2: UDP <=> UTP. ATP + UDP <=> ADP + UTP (R00156, EC 2.7.4.6). Catalysed by nucleoside-diphosphate kinase: MTP16_09565.
Step 3: UTP => CTP. ATP + UTP + Ammonia <=> ADP + Orthophosphate + CTP (R00571, EC 6.3.4.2). Catalysed by CTP synthase: MTP16_22650. Alternatively: ATP + UTP + L-Glutamine + H2O <=> ADP + Orthophosphate + CTP + L-Glutamate (R00573, EC 6.3.4.2). Catalysed by CTP synthase: MTP16_22650.
Step 4: CTP <=> CDP. ATP + CDP <=> ADP + CTP (R00570, EC 2.7.4.6). Catalysed by nucleoside-diphosphate kinase: MTP16_09565.

Reaction sequence 3
Step 1: ADP => dADP. dADP + Thioredoxin disulfide + H2O <=> Thioredoxin + ADP (R02017, EC 1.17.4.1). Catalysed by ribonucleoside-diphosphate reductase alpha chain: MTP16_07695; ribonucleoside-diphosphate reductase beta chain: MTP16_07675.
Step 2: dADP => dATP. ATP + dADP <=> ADP + dATP (R01137, EC 2.7.4.6). Catalysed by nucleoside-diphosphate kinase: MTP16_09565.
Step 3: New starting compound: GDP => dGDP. dGDP + Thioredoxin disulfide + H2O <=> GDP + Thioredoxin (R02019, EC 1.17.4.1). Catalysed by ribonucleoside-diphosphate reductase alpha chain: MTP16_07695; ribonucleoside-diphosphate reductase beta chain: MTP16_07675.
Step 4: dGDP => dGTP. ATP + dGDP <=> ADP + dGTP (R01857, EC 2.7.4.6). Catalysed by nucleoside-diphosphate kinase: MTP16_09565.
Step 5: New starting compound: CDP => dCDP. dCDP + Thioredoxin disulfide + H2O <=> Thioredoxin + CDP (R02024, EC 1.17.4.1). Catalysed by ribonucleoside-diphosphate reductase alpha chain: MTP16_07695; ribonucleoside-diphosphate reductase beta chain: MTP16_07675.
Step 6: dCDP <=> dCTP. ATP + dCDP <=> ADP + dCTP (R02326, EC 2.7.4.6). Catalysed by nucleoside-diphosphate kinase: MTP16_09565.
Step 7: New starting compound: UDP => dUDP. dUDP + Thioredoxin disulfide + H2O <=> Thioredoxin + UDP (R02018, EC 1.17.4.1). Catalysed by ribonucleoside-diphosphate reductase alpha chain: MTP16_07695; ribonucleoside-diphosphate reductase beta chain: MTP16_07675.
Step 8: dUDP <=> dUTP. ATP + dUDP <=> ADP + dUTP (R02331, EC 2.7.4.6). Catalysed by nucleoside-diphosphate kinase: MTP16_09565.

Reaction sequence 4
Step 1: L-Glutamine => Carbamoyl phosphate. 2 ATP + L-Glutamine + HCO3- + H2O <=> 2 ADP + Orthophosphate + L-Glutamate + Carbamoyl phosphate (R00575, EC 6.3.5.5). Catalysed by carbamoyl-phosphate synthase large subunit: carB (MTP16_12775); carbamoyl-phosphate synthase small subunit: carA (MTP16_12785).
Step 2: Carbamoyl phosphate => N-Carbamoyl-L-aspartate. Carbamoyl phosphate + L-Aspartate <=> Orthophosphate + N-Carbamoyl-L-aspartate (R01397, EC 2.1.3.2). Catalysed by aspartate carbamoyltransferase catalytic subunit: MTP16_11390.
Step 3: N-Carbamoyl-L-aspartate <=> (S)-Dihydroorotate. (S)-Dihydroorotate + H2O <=> N-Carbamoyl-L-aspartate (R01993, EC 3.5.2.3). Catalysed by dihydroorotase: MTP16_11395.
Step 4: (S)-Dihydroorotate <=> Orotate. (S)-Dihydroorotate + Quinone <=> Orotate + Hydroquinone (R01868, EC 1.3.5.2). Catalysed by dihydroorotate dehydrogenase: MTP16_11380. Alternatively: (S)-Dihydroorotate + NAD+ <=> Orotate + H+ + NADH (R01869, EC 1.3.1.14). Catalysed by dihydroorotate dehydrogenase (NAD+) catalytic subunit: MTP16_01175.
Step 5: Orotate + 5-Phospho-alpha-D-ribose 1-diphosphate <=> Orotidine 5'-phosphate. Orotidine 5'-phosphate + Diphosphate <=> Orotate + 5-Phospho-alpha-D-ribose 1-diphosphate (R01870, EC 2.4.2.10). Catalysed by orotate phosphoribosyltransferase: pyrE (MTP16_01165).
Step 6: Orotidine 5'-phosphate => UMP. Orotidine 5'-phosphate <=> UMP + CO2 (R00965, EC 4.1.1.23). Catalysed by orotidine-5'-phosphate decarboxylase: pyrF (MTP16_01170).

Reaction sequence 5 (genes listed for only part of it)
Step 1: UDP => dUDP. Reaction R02018 (MTP16_07695, MTP16_07675), as in step 7 of reaction sequence 3.
Step 2: dUDP <=> dUTP. Reaction R02331 (MTP16_09565), as in step 8 of reaction sequence 3.
Step 3: dUTP => dUMP. dUTP + H2O <=> dUMP + Diphosphate (R02100, EC 3.6.1.23). Catalysed by dUTP diphosphatase: dut (MTP16_05320).
Step 4: dUMP => dTMP. dUMP + 5,10-Methylenetetrahydrofolate <=> Dihydrofolate + dTMP (R02101, EC 2.1.1.45). Catalysed by thymidylate synthase: MTP16_18110.
Step 5: dTMP => dTDP. Reaction R02094. No gene is listed for this step.
Step 6: dTDP <=> dTTP. ATP + dTDP <=> ADP + dTTP (R02093, EC 2.7.4.6). Catalysed by nucleoside-diphosphate kinase: MTP16_09565.

Further reactions
3-Oxopropanoate => 3-Hydroxypropanoate. 3-Hydroxypropanoate + NADP+ <=> 3-Oxopropanoate + NADPH + H+ (R09289, EC 1.1.1.-). Catalysed by 3-hydroxy acid dehydrogenase / malonic semialdehyde reductase: MTP16_19710.
Uracil => UMP. UMP + Diphosphate <=> Uracil + 5-Phospho-alpha-D-ribose 1-diphosphate (R00966, EC 2.4.2.9). Catalysed by uracil phosphoribosyltransferase: upp (MTP16_09405).
UMP => Uridine. UMP + H2O <=> Uridine + Orthophosphate (R00963, EC 3.1.3.5, 3.1.3.-). Catalysed by 5'-nucleotidase: MTP16_23350; 5'/3'-nucleotidase: surE (MTP16_15625); pyrimidine 5'-nucleotidase: MTP16_17230.
Uridine => UMP. ATP + Uridine <=> ADP + UMP (R00964, EC 2.7.1.48). Catalysed by uridine kinase: MTP16_03770.
Uridine => UMP. UTP + Uridine <=> UDP + UMP (R00967). Catalysed by uridine kinase: MTP16_03770.
Uridine => UMP. GTP + Uridine <=> GDP + UMP (R00968, EC 2.7.1.48). Catalysed by uridine kinase: MTP16_03770.
Uridine => UMP. ITP + Uridine <=> IDP + UMP (R00970). Catalysed by uridine kinase: MTP16_03770.
Uridine <=> Uracil. Uridine + Orthophosphate <=> Uracil + alpha-D-Ribose 1-phosphate (R01876, EC 2.4.2.3). Catalysed by uridine phosphorylase: MTP16_19605.
Uridine => UMP. dGTP + Uridine <=> dGDP + UMP (R01880). Catalysed by uridine kinase: MTP16_03770.
Uridine => UMP. dTTP + Uridine <=> dTDP + UMP (R02097). Catalysed by uridine kinase: MTP16_03770.
Uridine => UMP. dCTP + Uridine <=> dCDP + UMP (R02327). Catalysed by uridine kinase: MTP16_03770.
Uridine => UMP. dUTP + Uridine <=> dUDP + UMP (R02332). Catalysed by uridine kinase: MTP16_03770.
dUMP => Deoxyuridine. dUMP + H2O <=> Deoxyuridine + Orthophosphate (R02102, EC 3.1.3.5, 3.1.3.-). Catalysed by 5'-nucleotidase: MTP16_23350; 5'/3'-nucleotidase: surE; pyrimidine 5'-nucleotidase: MTP16_17230.
Deoxyuridine => dUMP. ATP + Deoxyuridine <=> ADP + dUMP (R02099, EC 2.7.1.21). Catalysed by thymidine kinase: MTP16_09525.
Deoxyuridine <=> Uracil. Deoxyuridine + Orthophosphate <=> Uracil + 2-Deoxy-D-ribose 1-phosphate (R02484, EC 2.4.2.3). Catalysed by uridine phosphorylase: MTP16_19605.
dTMP => Thymidine. dTMP + H2O <=> Thymidine + Orthophosphate (R01569, EC 3.1.3.5, 3.1.3.-). Catalysed by 5'-nucleotidase: MTP16_23350; 5'/3'-nucleotidase: surE; pyrimidine 5'-nucleotidase: MTP16_17230.
Thymidine => dTMP. ATP + Thymidine <=> ADP + dTMP (R01567, EC 2.7.1.21). Catalysed by thymidine kinase: MTP16_09525.
dTTP => dTMP. dTTP + H2O <=> dTMP + Diphosphate (R11323, EC 3.6.1.-). Catalysed by nucleoside triphosphate pyrophosphatase: MTP16_17795.
UTP => UMP. UTP + H2O <=> UMP + Diphosphate (R00662, EC 3.6.1.-). Catalysed by nucleoside triphosphate pyrophosphatase: MTP16_17795.
CTP => CMP. CTP + H2O <=> CMP + Diphosphate (R00515, EC 3.6.1.-). Catalysed by nucleoside triphosphate pyrophosphatase: MTP16_17795.
Cytosine => Uracil. Cytosine + H2O <=> Uracil + Ammonia (R00974, EC 3.5.4.1). Catalysed by cytosine/creatinine deaminase: MTP16_20450.
Cytidine => CMP. ATP + Cytidine <=> ADP + CMP (R00513, EC 2.7.1.48). Catalysed by uridine kinase: MTP16_03770.
CMP => Cytidine. CMP + H2O <=> Cytidine + Orthophosphate (R00511, EC 3.1.3.5, 3.1.3.-). Catalysed by 5'-nucleotidase: MTP16_23350; 5'/3'-nucleotidase: surE; pyrimidine 5'-nucleotidase: MTP16_17230.
Cytidine => CMP. UTP + Cytidine <=> UDP + CMP (R00516). Catalysed by uridine kinase: MTP16_03770.
CMP <=> CDP. ATP + CMP <=> ADP + CDP (R00512, EC 2.7.4.25). Catalysed by CMP/dCMP kinase: cmk (MTP16_10620).
dCMP => Deoxycytidine. dCMP + H2O <=> Deoxycytidine + Orthophosphate (R01664, EC 3.1.3.5, 3.1.3.-). Catalysed by 5'-nucleotidase: MTP16_23350; 5'/3'-nucleotidase: surE; pyrimidine 5'-nucleotidase: MTP16_17230.
Deoxycytidine => dCMP. ATP + Deoxycytidine <=> ADP + dCMP (R01666, EC 2.7.1.74). Catalysed by deoxyadenosine/deoxycytidine kinase: MTP16_12740.
dCMP <=> dCDP. ATP + dCMP <=> ADP + dCDP (R01665, EC 2.7.4.25). Catalysed by CMP/dCMP kinase: cmk.
2'-Deoxy-5-hydroxymethylcytidine-5'-diphosphate => 2'-Deoxy-5-hydroxymethylcytidine-5'-triphosphate. 2'-Deoxy-5-hydroxymethylcytidine-5'-diphosphate + ATP <=> 2'-Deoxy-5-hydroxymethylcytidine-5'-triphosphate + ADP (R00139, EC 2.7.4.6). Catalysed by nucleoside-diphosphate kinase: MTP16_09565.
Deoxycytidine => Deoxyuridine. Deoxycytidine + H2O <=> Deoxyuridine + Ammonia (R02485, EC 3.5.4.5). Catalysed by cytidine deaminase: MTP16_19700.
dCTP => dUTP. dCTP + H2O <=> dUTP + Ammonia (R02325, EC 3.5.4.13). Catalysed by dCTP deaminase: dcd (MTP16_20320).
Cytidine => CMP. GTP + Cytidine <=> GDP + CMP (R00517, EC 2.7.1.48). Catalysed by uridine kinase: MTP16_03770.
Cytidine => CMP. dATP + Cytidine <=> dADP + CMP (R01548). Catalysed by uridine kinase: MTP16_03770.
Cytidine => Uridine. Cytidine + H2O <=> Uridine + Ammonia (R01878, EC 3.5.4.5). Catalysed by cytidine deaminase: MTP16_19700.
Cytidine => CMP. dGTP + Cytidine <=> dGDP + CMP (R02091). Catalysed by uridine kinase: MTP16_03770.
Cytidine => CMP. dCTP + Cytidine <=> dCDP + CMP (R02371). Catalysed by uridine kinase: MTP16_03770.
Cytidine => CMP. dUTP + Cytidine <=> dUDP + CMP (R02372). Catalysed by uridine kinase: MTP16_03770.
5-Methylcytosine => Thymine. 5-Methylcytosine + H2O <=> Thymine + Ammonia (R01411, EC 3.5.4.1). Catalysed by cytosine/creatinine deaminase: MTP16_20450.
3'-UMP => Uridine. 3'-UMP + H2O <=> Uridine + Orthophosphate (R01877, EC 3.1.3.6). Catalysed by 5'/3'-nucleotidase: surE.
3'-CMP => Cytidine. 3'-CMP + H2O <=> Cytidine + Orthophosphate (R02370, EC 3.1.3.6). Catalysed by 5'/3'-nucleotidase: surE.

Compounds on the reference map, across all species
UDP; DNA; RNA; CMP; CTP; L-Glutamine; UTP; Urea; beta-Alanine; UMP; Uracil; CDP; 5-Phospho-alpha-D-ribose 1-diphosphate; Carbamoyl phosphate; Thymine; Thymidine; 3-Oxopropanoate; dCMP; Orotate; Uridine; (S)-Dihydroorotate; dTDP; dTMP; dUMP; Cytosine; Malonate; 5,6-Dihydrouracil; N-Carbamoyl-L-aspartate; dCTP; dTTP; dUTP; Cytidine; Deoxyuridine; 2-Deoxy-D-ribose 1-phosphate; dCDP; Barbiturate; Deoxycytidine; 3',5'-Cyclic CMP; 3-Hydroxypropanoate; Orotidine 5'-phosphate; Pseudouridine 5'-phosphate; (R)-3-Amino-2-methylpropanoate; dUDP; 3'-UMP; Carbamate; Pseudouridine; Methylmalonate; 2',3'-Cyclic CMP; 2',3'-Cyclic UMP; 5-Methylcytosine; 3-Ureidopropionate; 5-Hydroxymethyldeoxycytidylate; 5-Methylbarbiturate; 3'-CMP; P1,P4-Bis(5'-uridyl) tetraphosphate; 2'-Deoxy-5-hydroxymethylcytidine-5'-diphosphate; 2'-Deoxy-5-hydroxymethylcytidine-5'-triphosphate; 3-Oxo-3-ureidopropanoate; (Z)-3-Ureidoacrylate peracid; (Z)-3-Peroxyaminoacrylate; Aminoacrylate; Ureidoacrylate; 3-Oxo-3-ureidoisobutyrate; (R)-5,6-Dihydrothymine; (R)-3-Ureidoisobutyrate; 3',5'-Cyclic UMP

This pathway is Pyrimidine metabolism - Hymenobacter monticola.
KEGG pathway hmt00240
Class: Metabolism > Nucleotide metabolism

Modules complete in this genome
Pyrimidine degradation, uracil => beta-alanine, thymine => 3-aminoisobutanoate (M00046)
Pyrimidine ribonucleotide biosynthesis, UMP => UDP/UTP,CDP/CTP (M00052)
Deoxyribonucleotide biosynthesis, ADP/GDP/CDP/UDP => dATP/dGTP/dCTP/dUTP (M00053)

Related pathways
Pentose phosphate pathway; Arginine biosynthesis; Alanine, aspartate and glutamate metabolism; Valine, leucine and isoleucine degradation; beta-Alanine metabolism
